Riboflavin biosynthesis in Streptomyces chartreusis NRRL 3882

Class: Cofactor biosynthesis. Proteins placed by automatic annotation (unreviewed entries).

Sub-pathway: 2-hydroxy-3-oxobutyl phosphate from D-ribulose 5-phosphate
Step 1 of 1: 3,4-dihydroxy-2-butanone-4-phosphate synthase (EC 4.1.99.12); GTP cyclohydrolase II (EC 3.5.4.25). Genes: ribBA_2 (SCNRRL3882_6652, A0A2N9BIM5)
  D-ribulose 5-phosphate = (2S)-2-hydroxy-3-oxobutyl phosphate + formate + H(+) [RHEA:18457]
  GTP + 4 H2O = 2,5-diamino-6-hydroxy-4-(5-phosphoribosylamino)-pyrimidine + formate + 2 phosphate + 3 H(+) [RHEA:23704]

Sub-pathway: 5-amino-6-(D-ribitylamino)uracil from GTP
Step 1 of 4: GTP cyclohydrolase II (EC 3.5.4.25). Genes: ribBA_1 (SCNRRL3882_1241, A0A2N9B347), ribA (SCNRRL3882_4252, A0A2N9BBR2)
  GTP + 4 H2O = 2,5-diamino-6-hydroxy-4-(5-phosphoribosylamino)-pyrimidine + formate + 2 phosphate + 3 H(+) [RHEA:23704]
Step 2 of 4: diaminohydroxyphosphoribosylaminopyrimidine deaminase (EC 3.5.4.26); 5-amino-6-(5-phosphoribosylamino)uracil reductase (EC 1.1.1.193). Genes: ribD2_2 (SCNRRL3882_4254, A0A2N9BBR8)
  2,5-diamino-6-hydroxy-4-(5-phosphoribosylamino)-pyrimidine + H2O + H(+) = 5-amino-6-(5-phospho-D-ribosylamino)uracil + NH4(+) [RHEA:21868]
  5-amino-6-(5-phospho-D-ribitylamino)uracil + NADP(+) = 5-amino-6-(5-phospho-D-ribosylamino)uracil + NADPH + H(+) [RHEA:17845]

Sub-pathway: riboflavin from 2-hydroxy-3-oxobutyl phosphate and 5-amino-6-(D-ribitylamino)uracil
Step 1 of 2: 6,7-dimethyl-8-ribityllumazine synthase (EC 2.5.1.78). Genes: ribH (SCNRRL3882_6653, A0A2N9BIK4)
  (2S)-2-hydroxy-3-oxobutyl phosphate + 5-amino-6-(D-ribitylamino)uracil = 6,7-dimethyl-8-(1-D-ribityl)lumazine + phosphate + 2 H2O + H(+) [RHEA:26152]
